A KEGG organism pathway
Organism: Ammodytes marinus (lesser sand-eel)
Genes are placed on KEGG's reference pathway by orthology. The organism may not use every step.
Only part of this genome's gene assignments is listed here.

[Reactions]
* (R)-Methylmalonyl-CoA <=> Succinyl-CoA (R00833, EC 5.4.99.2). Catalysed by methylmalonyl-CoA mutase: mmut (307266214).
* Fumarate <=> (S)-Malate. (S)-Malate <=> Fumarate + H2O (R01082, EC 4.2.1.2). Catalysed by fumarate hydratase, class II: fh (307254831).
* Pyruvate => Oxaloacetate. ATP + Pyruvate + HCO3- <=> ADP + Orthophosphate + Oxaloacetate (R00344, EC 6.4.1.1). Catalysed by pyruvate carboxylase: pcxb (307269170).
* Isocitrate => cis-Aconitate. Isocitrate <=> cis-Aconitate + H2O (R01900, EC 4.2.1.3). Catalysed by aconitate hydratase: LOC307262525 (307262525), aco2 (307266605), aco1 (307269068).
* cis-Aconitate => Citrate. Citrate <=> cis-Aconitate + H2O (R01325, EC 4.2.1.3). Catalysed by aconitate hydratase: LOC307262525, aco2, aco1.
* Citrate => Acetyl-CoA. ATP + Citrate + CoA <=> ADP + Orthophosphate + Acetyl-CoA + Oxaloacetate (R00352, EC 2.3.3.8). Catalysed by ATP citrate (pro-S)-lyase: aclya (307262731), LOC307266649 (307266649).
* Acetate => Acetyl-CoA. ATP + Acetate + CoA <=> AMP + Diphosphate + Acetyl-CoA (R00235, EC 6.2.1.1). Catalysed by acetyl-CoA synthetase: LOC307252789 (307252789), acss2l (307255203), acss1 (307266006).

Name of this pathway: Carbon fixation pathways in prokaryotes - Ammodytes marinus (lesser sand-eel)
KEGG pathway ammm00720
Class: Metabolism > Energy metabolism
